Alanine and Aspartate Metabolism in Pantoea ananatis LMG 20103
Subsystem of EMBL GEMs Pantoea ananatis LMG 20103, a genome-scale metabolic model of Pantoea ananatis LMG 20103. It holds 7 reactions and 12 genes.
The model file names no subsystems; reactions are grouped by the subsystem or pathway that their identifiers have in BiGG, VMH, KEGG or MetaCyc, so a group may be only a fragment of its pathway.

1. L-alanine transaminase (ALATA_L), EC 2.6.1.2
   2-Oxoglutarate + L-Alanine <=> L-Glutamate + Pyruvate  (cytosol)
   Genes: WP_013026618.1 or WP_014594167.1 or WP_014595034.1

2. Aspartate transaminase (ASPTA), EC 2.6.1.1
   2-Oxoglutarate + L-Aspartate <=> L-Glutamate + Oxaloacetate  (cytosol)
   Genes: WP_013024762.1 or WP_013025256.1 or WP_014605356.1 or WP_022623438.1

3. L-asparaginase (ASNNpp), EC 3.5.1.38
   L-Asparagine + H2O => L-Aspartate + Ammonium  (periplasm)
   Genes: WP_013025982.1

4. D-Amino acid dehydrogenase (DAAD), EC 1.4.99.1
   D-Alanine + FAD + H2O => FADH2 + Ammonium + Pyruvate  (cytosol)
   Genes: WP_013025998.1

5. L-asparaginase (ASNN), EC 3.5.1.38
   L-Asparagine + H2O => L-Aspartate + Ammonium  (cytosol)
   Genes: WP_013025183.1 or WP_013025982.1

6. Asparagine synthase (glutamine-hydrolysing) (ASNS1), EC 6.3.5.4
   L-Aspartate + ATP + L-Glutamine + H2O => AMP + L-Asparagine + L-Glutamate + H+ + Diphosphate  (cytosol)
   Genes: WP_013025032.1

7. L-aspartase (ASPT), EC 4.3.1.1
   L-Aspartate => Fumarate + Ammonium  (cytosol)
   Genes: WP_015701111.1